A KEGG organism pathway
Organism: Streptomyces lavendulae subsp. lavendulae (Prokaryotes > Bacteria > Actinomycetota > Streptomyces)
The steps and any description are KEGG's general ones. This genome's genes are matched to them by orthology.

## Reaction sequence 1
(1) Acetyl-CoA <=> Acetyl phosphate. Acetyl-CoA + Orthophosphate <=> CoA + Acetyl phosphate (R00230, EC 2.3.1.8). Catalysed by phosphate acetyltransferase: pta (SLAV_12680).
(2) Acetyl phosphate <=> Acetate. ATP + Acetate <=> ADP + Acetyl phosphate (R00315, EC 2.7.2.1). Catalysed by acetate kinase: ackA (SLAV_12685).

## Reaction sequence 2 (genes listed for only part of it)
(1) Acetyl-CoA => Pyruvate. 2 Reduced ferredoxin + Acetyl-CoA + CO2 + 2 H+ <=> 2 Oxidized ferredoxin + Pyruvate + CoA (R01196, EC 1.2.7.11). Catalysed by 2-oxoglutarate/2-oxoacid ferredoxin oxidoreductase subunit alpha: korA1 (SLAV_16230), korA2 (SLAV_39695); 2-oxoglutarate/2-oxoacid ferredoxin oxidoreductase subunit beta: korB1 (SLAV_16235), korB2 (SLAV_39690).
(2) Pyruvate => Phosphoenolpyruvate. ATP + Pyruvate + Orthophosphate <=> AMP + Phosphoenolpyruvate + Diphosphate (R00206, EC 2.7.9.1). Catalysed by pyruvate, orthophosphate dikinase: ppdK1 (SLAV_24965), ppdK2 (SLAV_34370).
(3) Phosphoenolpyruvate => Oxaloacetate. Orthophosphate + Oxaloacetate <=> H2O + Phosphoenolpyruvate + CO2 (R00345, EC 4.1.1.31). Catalysed by phosphoenolpyruvate carboxylase: ppc (SLAV_22415).
(4) Oxaloacetate => (S)-Malate. (S)-Malate + NAD+ <=> Oxaloacetate + NADH + H+ (R00342, EC 1.1.1.37). Catalysed by malate dehydrogenase: mdh (SLAV_15340).
(5) (S)-Malate <=> Fumarate. (S)-Malate <=> Fumarate + H2O (R01082, EC 4.2.1.2). Catalysed by fumarate hydratase, class I: fumB (SLAV_14315); fumarate hydratase, class II: fumC (SLAV_14340).
(6) Fumarate <=> Succinate. Quinone + Succinate <=> Hydroquinone + Fumarate (R02164, EC 1.3.5.1). Catalysed by succinate dehydrogenase flavoprotein subunit: frdA (SLAV_06170), sdhA1 (SLAV_14085), sdhA2 (SLAV_15200); succinate dehydrogenase iron-sulfur subunit: frdB (SLAV_06165), sdhB1 (SLAV_14090), sdhB2 (SLAV_15205); succinate dehydrogenase cytochrome b subunit: SLAV_06175, SLAV_15190; succinate dehydrogenase membrane anchor subunit: SLAV_15195.
(7) Succinate => Succinyl-CoA. ATP + Succinate + CoA <=> ADP + Orthophosphate + Succinyl-CoA (R00405, EC 6.2.1.5). Catalysed by succinyl-CoA synthetase alpha subunit: sucD (SLAV_15395); succinyl-CoA synthetase beta subunit: sucC (SLAV_15400).
(8) Succinyl-CoA => 2-Oxoglutarate. 2 Reduced ferredoxin + Succinyl-CoA + CO2 + 2 H+ <=> 2 Oxidized ferredoxin + 2-Oxoglutarate + CoA (R01197, EC 1.2.7.11, 1.2.7.3). Catalysed by 2-oxoglutarate/2-oxoacid ferredoxin oxidoreductase subunit alpha: korA1, korA2; 2-oxoglutarate/2-oxoacid ferredoxin oxidoreductase subunit beta: korB1, korB2.
(9) 2-Oxoglutarate => Isocitrate. Isocitrate + NADP+ <=> 2-Oxoglutarate + CO2 + NADPH + H+ (R00267, EC 1.1.1.42). Catalysed by isocitrate dehydrogenase: icd (SLAV_07110).
(10) Isocitrate => cis-Aconitate. Isocitrate <=> cis-Aconitate + H2O (R01900, EC 4.2.1.3). Catalysed by aconitate hydratase A / 2-methylisocitrate dehydratase: acnA (SLAV_10035).
(11) cis-Aconitate => Citrate. Citrate <=> cis-Aconitate + H2O (R01325, EC 4.2.1.3). Catalysed by aconitate hydratase A / 2-methylisocitrate dehydratase: acnA.
(12) Citrate => (3S)-Citryl-CoA. Reaction R01322. No gene is listed for this step.
(13) (3S)-Citryl-CoA => Oxaloacetate + Acetyl-CoA. Reaction R00354. No gene is listed for this step.

## Further reactions
  (S)-Methylmalonyl-CoA => (R)-Methylmalonyl-CoA. (R)-Methylmalonyl-CoA <=> (S)-Methylmalonyl-CoA (R02765, EC 5.1.99.1). Catalysed by methylmalonyl-CoA/ethylmalonyl-CoA epimerase: SLAV_12795.
  (R)-Methylmalonyl-CoA <=> Succinyl-CoA (R00833, EC 5.4.99.2). Catalysed by methylmalonyl-CoA mutase: mutA (SLAV_10320), mutB2 (SLAV_10325); methylmalonyl-CoA mutase, N-terminal domain: scpA2 (SLAV_15165).
  Acetoacetyl-CoA => Acetyl-CoA. 2 Acetyl-CoA <=> CoA + Acetoacetyl-CoA (R00238, EC 2.3.1.9). Catalysed by acetyl-CoA C-acetyltransferase: fadA1 (SLAV_07575), SLAV_12790, thlA (SLAV_22655), SLAV_32990.
  10-Formyltetrahydrofolate => 5,10-Methenyltetrahydrofolate. 5,10-Methenyltetrahydrofolate + H2O <=> 10-Formyltetrahydrofolate + H+ (R01655, EC 3.5.4.9). Catalysed by methylenetetrahydrofolate dehydrogenase (NADP+) / methenyltetrahydrofolate cyclohydrolase: folD1 (SLAV_07880), folD2 (SLAV_15360).
  5,10-Methenyltetrahydrofolate => 5,10-Methylenetetrahydrofolate. 5,10-Methylenetetrahydrofolate + NADP+ <=> 5,10-Methenyltetrahydrofolate + NADPH (R01220, EC 1.5.1.5). Catalysed by methylenetetrahydrofolate dehydrogenase (NADP+) / methenyltetrahydrofolate cyclohydrolase: folD1, folD2.
  5,10-Methylenetetrahydrofolate => 5-Methyltetrahydrofolate. 5-Methyltetrahydrofolate + NAD+ <=> 5,10-Methylenetetrahydrofolate + NADH + H+ (R07168, EC 1.5.1.54). Catalysed by methylenetetrahydrofolate reductase (NADH): metF1 (SLAV_26705), metF2 (SLAV_40470).
  Acetate => Acetyl-CoA. ATP + Acetate + CoA <=> AMP + Diphosphate + Acetyl-CoA (R00235, EC 6.2.1.1). Catalysed by acetyl-CoA synthetase: acsA1 (SLAV_20670).

Name of this pathway: Carbon fixation pathways in prokaryotes - Streptomyces lavendulae subsp. lavendulae
KEGG pathway slx00720
Class: Metabolism > Energy metabolism

## Modules complete in this genome
  Phosphate acetyltransferase-acetate kinase pathway, acetyl-CoA => acetate (M00579)
